Heme A biosynthesis in Methylobacterium soli

Class: Porphyrin-containing compound metabolism. Proteins placed by automatic annotation (unreviewed entries).

Sub-pathway: heme A from heme O
Step 1 of 1: heme a synthase (EC 1.17.99.9). Genes: ctaA (F6X53_06520, A0A6L3T9D8)
  Fe(II)-heme o + 2 A + H2O = Fe(II)-heme a + 2 AH2 [RHEA:63388]
